AGORA2 Brevibacterium massiliense 5401308: ROS detoxification
Organism: Brevibacterium massiliense 5401308
3 reactions and 5 genes.

1. Superoxide Dismutase, EC 1.15.1.1
   2 H+ + 2 superoxide → Hydrogen peroxide + O2  (cytosol)
   Genes: g.25151.CDS.45
   KEGG R00275; MetaNetX MNXR104498

2. hydrogen peroxide reductase (thioredoxin), EC 1.11.1.7
   Hydrogen peroxide + Reduced thioredoxin → 2 H2O + Oxidized thioredoxin  (cytosol)
   Genes: g.25151.CDS.121 or g.25151.CDS.1787
   MetaNetX MNXR84323

3. Hydrogen-Peroxide:Hydrogen-Peroxide Oxidoreductase Ec:1.11.1.6
   2 Hydrogen peroxide → 2 H2O + O2  (cytosol)
   Genes: (g.25151.CDS.342 or g.25151.CDS.849) or (g.25151.CDS.849 or g.25151.CDS.342)
   MetaNetX MNXR1045

Genes: g.25151.CDS.45, g.25151.CDS.121, g.25151.CDS.1787, g.25151.CDS.342, g.25151.CDS.849